Riboflavin metabolism in Acetobacter sp. CAG:977 (metagenomic species pangenome msp_0895)
Subsystem of Gut microbiome atlas model msp_0895, a genome-scale metabolic model of Acetobacter sp. CAG:977 (metagenomic species pangenome msp_0895). It holds 4 reactions.
The model file names no subsystems; reactions are grouped by the subsystem or pathway that their identifiers have in BiGG, VMH, KEGG or MetaCyc, so a group may be only a fragment of its pathway.

reaction | equation | compartment | EC | gene rule | PMID
pyrimidine phosphatase | H2O + 5-Amino-6--5-phosphoribitylaminouracil → Phosphate + H+ + 4--1-D-Ribitylamino-5-aminouracil | cytosol | 3.1.3.- | - | -
ATP:FMN adenylyltransferase | ATP + FMN → PPi + FAD | cytosol | 2.7.7.2 | - | -
Riboflavin-5-phosphate phosphohydrolase (acid optimum) | H2O + FMN → Phosphate + H+ + Riboflavin | cytosol | 3.1.3.2 | - | -
ATP:riboflavin 5'-phosphotransferase | ATP + Riboflavin → ADP + FMN | cytosol | 2.7.1.26 | - | -